MapMan bin: Vesicle trafficking > post-Golgi trafficking > clathrin coated vesicle (CCV) machinery > CCV accessory factor activities > adaptor protein (ECA1/2)
Species: Digitaria exilis
Database: MapMan bin assignment (PLAZA 5.0)
Identifier: 22.3.1.8.2
Parent bin: Vesicle trafficking > post-Golgi trafficking > clathrin coated vesicle (CCV) machinery > CCV accessory factor activities

Genes assigned to this bin (4):
- Dexi3A01G0017310
- Dexi3B01G0024070
- Dexi4A01G0019740
- Dexi5B01G0024400
